2-deoxy-D-ribose 1-phosphate degradation in Thermovirga lienii DSM 17291

Class: Carbohydrate degradation. Proteins placed by automatic annotation (unreviewed entries).

Sub-pathway: D-glyceraldehyde 3-phosphate and acetaldehyde from 2-deoxy-alpha-D-ribose 1-phosphate
Step 2 of 2: deoxyribose-phosphate aldolase (EC 4.1.2.4). Genes: deoC (Tlie_0419, G7V7J2)
  2-deoxy-D-ribose 5-phosphate = D-glyceraldehyde 3-phosphate + acetaldehyde [RHEA:12821]
